Tricarboxylic acid cycle in Halomonas korlensis

Class: Carbohydrate metabolism. Proteins placed by automatic annotation (unreviewed entries).

Sub-pathway: isocitrate from oxaloacetate
Step 1 of 2: citrate synthase (unknown stereospecificity) (EC 2.3.3.16); citrate (Si)-synthase (EC 2.3.3.1). Genes: SAMN04487955_10282 (A0A1I7FY19)
  oxaloacetate + acetyl-CoA + H2O = citrate + CoA + H(+) [RHEA:16845]
Step 1 of 2: citrate synthase (unknown stereospecificity) (EC 2.3.3.16); citrate (Si)-synthase (EC 2.3.3.1); 2-methylcitrate synthase (EC 2.3.3.5). Genes: SAMN04487955_1054 (A0A1I7HQK8)
  oxaloacetate + acetyl-CoA + H2O = citrate + CoA + H(+) [RHEA:16845]
  propanoyl-CoA + oxaloacetate + H2O = (2S,3S)-2-methylcitrate + CoA + H(+) [RHEA:23780]
Step 2 of 2: aconitate hydratase (EC 4.2.1.3). Genes: SAMN04487955_104234 (A0A1I7HG43)
  citrate = D-threo-isocitrate [RHEA:10336]
Step 2 of 2: aconitate hydratase (EC 4.2.1.3); 2-methylisocitrate dehydratase (EC 4.2.1.99). Genes: SAMN04487955_101215 (A0A1I7F3W6)
  citrate = D-threo-isocitrate [RHEA:10336]
  (2S,3R)-3-hydroxybutane-1,2,3-tricarboxylate = 2-methyl-cis-aconitate + H2O [RHEA:17941]

Sub-pathway: succinate from succinyl-CoA (ligase route)
Step 1 of 1: succinate--CoA ligase (ADP-forming) (EC 6.2.1.5); succinate--CoA ligase (GDP-forming) (EC 6.2.1.4). Genes: sucC (SAMN04487955_10274, A0A1I7FXG6), sucD (SAMN04487955_10273, A0A1I7FXI3)
  succinate + ATP + CoA = succinyl-CoA + ADP + phosphate [RHEA:17661]
  GTP + succinate + CoA = succinyl-CoA + GDP + phosphate [RHEA:22120]

Sub-pathway: fumarate from succinate (eukaryal route)
Step 1 of 1: succinate dehydrogenase (EC 1.3.5.1). Genes: SAMN04487955_10279 (A0A1I7FXP1)
  a quinone + succinate = fumarate + a quinol [RHEA:40523]

Sub-pathway: (S)-malate from fumarate
Step 1 of 1: fumarate hydratase (EC 4.2.1.2). Genes: fumC (SAMN04487955_101260, A0A1I7F5Y8)
  (S)-malate = fumarate + H2O [RHEA:12460]

Not placed at a step:
Other members. Genes: SAMN04487955_10280 (A0A1I7FXQ2)
